A KEGG organism pathway
Organism: Podospora pseudoanserina (Eukaryotes > Fungi > Ascomycetes > Sordariomycetes)
Projected from a reference pathway through KEGG orthologs, so not all of it need apply to this organism.

## Reaction sequence 1
(1) L-Leucine <=> 4-Methyl-2-oxopentanoate. L-Leucine + 2-Oxoglutarate <=> 4-Methyl-2-oxopentanoate + L-Glutamate (R01090, EC 2.6.1.42). Catalysed by branched-chain amino acid aminotransferase: QC764_105690, QC764_209970, BAT2 (QC764_408600).
(2) 4-Methyl-2-oxopentanoate + Enzyme N6-(lipoyl)lysine => [Dihydrolipoyllysine-residue (2-methylpropanoyl)transferase] S-(3-methylbutanoyl)dihydrolipoyllysine. 4-Methyl-2-oxopentanoate + Thiamin diphosphate <=> 3-Methyl-1-hydroxybutyl-ThPP + CO2 (R07601, EC 1.2.4.4). Catalysed by 2-oxoisovalerate dehydrogenase E1 component subunit alpha: QC764_406250; 2-oxoisovalerate dehydrogenase E1 component subunit beta: QC764_408840. Then: 3-Methyl-1-hydroxybutyl-ThPP + Enzyme N6-(lipoyl)lysine <=> [Dihydrolipoyllysine-residue (2-methylpropanoyl)transferase] S-(3-methylbutanoyl)dihydrolipoyllysine + Thiamin diphosphate (R07602, EC 1.2.4.4). Catalysed by 2-oxoisovalerate dehydrogenase E1 component subunit alpha: QC764_406250; 2-oxoisovalerate dehydrogenase E1 component subunit beta: QC764_408840.
(3) [Dihydrolipoyllysine-residue (2-methylpropanoyl)transferase] S-(3-methylbutanoyl)dihydrolipoyllysine => 3-Methylbutanoyl-CoA + Enzyme N6-(dihydrolipoyl)lysine. 3-Methylbutanoyl-CoA + Enzyme N6-(dihydrolipoyl)lysine <=> CoA + [Dihydrolipoyllysine-residue (2-methylpropanoyl)transferase] S-(3-methylbutanoyl)dihydrolipoyllysine (R04097, EC 2.3.1.168). Catalysed by 2-oxoisovalerate dehydrogenase E2 component (dihydrolipoyl transacylase): QC764_0016030.
(4) Enzyme N6-(dihydrolipoyl)lysine => Enzyme N6-(lipoyl)lysine. Enzyme N6-(dihydrolipoyl)lysine + NAD+ <=> Enzyme N6-(lipoyl)lysine + NADH + H+ (R07618, EC 1.8.1.4). Catalysed by dihydrolipoyl dehydrogenase: LPD1 (QC764_505810).
(5) From the product of step 3: 3-Methylbutanoyl-CoA => 3-Methylcrotonyl-CoA. 3-Methylbutanoyl-CoA + FAD <=> 3-Methylcrotonyl-CoA + FADH2 (R04095, EC 1.3.8.4, 1.3.8.7). Catalysed by acyl-CoA dehydrogenase: QC764_116230, QC764_210530; isovaleryl-CoA dehydrogenase: QC764_120100.
(6) 3-Methylcrotonyl-CoA => 3-Methylglutaconyl-CoA. ATP + 3-Methylcrotonyl-CoA + HCO3- <=> ADP + Orthophosphate + 3-Methylglutaconyl-CoA (R04138, EC 6.4.1.4). Catalysed by 3-methylcrotonyl-CoA carboxylase alpha subunit: QC764_115350; 3-methylcrotonyl-CoA carboxylase beta subunit: MCCC2 (QC764_120110).
(7) 3-Methylglutaconyl-CoA <=> (S)-3-Hydroxy-3-methylglutaryl-CoA. (S)-3-Hydroxy-3-methylglutaryl-CoA <=> 3-Methylglutaconyl-CoA + H2O (R02085, EC 4.2.1.18). Catalysed by methylglutaconyl-CoA hydratase: QC764_511920.
(8) (S)-3-Hydroxy-3-methylglutaryl-CoA => Acetoacetate. (S)-3-Hydroxy-3-methylglutaryl-CoA <=> Acetyl-CoA + Acetoacetate (R01360, EC 4.1.3.4). Catalysed by hydroxymethylglutaryl-CoA lyase: QC764_309520.

## Further reactions
3-Methyl-2-oxobutanoic acid + Thiamin diphosphate => 2-Methyl-1-hydroxypropyl-ThPP. 3-Methyl-2-oxobutanoic acid + Thiamin diphosphate <=> 2-Methyl-1-hydroxypropyl-ThPP + CO2 (R07599, EC 1.2.4.4). Catalysed by 2-oxoisovalerate dehydrogenase E1 component subunit alpha: QC764_406250; 2-oxoisovalerate dehydrogenase E1 component subunit beta: QC764_408840.
2-Methyl-1-hydroxypropyl-ThPP + Enzyme N6-(lipoyl)lysine <=> [Dihydrolipoyllysine-residue (2-methylpropanoyl)transferase] S-(2-methylpropanoyl)dihydrolipoyllysine + Thiamin diphosphate (R07600, EC 1.2.4.4). Catalysed by 2-oxoisovalerate dehydrogenase E1 component subunit alpha: QC764_406250; 2-oxoisovalerate dehydrogenase E1 component subunit beta: QC764_408840.
(S)-3-Methyl-2-oxopentanoic acid + Thiamin diphosphate => 2-Methyl-1-hydroxybutyl-ThPP. (S)-3-Methyl-2-oxopentanoic acid + Thiamin diphosphate <=> 2-Methyl-1-hydroxybutyl-ThPP + CO2 (R07603, EC 1.2.4.4). Catalysed by 2-oxoisovalerate dehydrogenase E1 component subunit alpha: QC764_406250; 2-oxoisovalerate dehydrogenase E1 component subunit beta: QC764_408840.
Enzyme N6-(lipoyl)lysine + 2-Methyl-1-hydroxybutyl-ThPP => [Dihydrolipoyllysine-residue (2-methylpropanoyl)transferase] S-(2-methylbutanoyl)dihydrolipoyllysine + Thiamin diphosphate. 2-Methyl-1-hydroxybutyl-ThPP + Enzyme N6-(lipoyl)lysine <=> [Dihydrolipoyllysine-residue (2-methylpropanoyl)transferase] S-(2-methylbutanoyl)dihydrolipoyllysine + Thiamin diphosphate (R07604, EC 1.2.4.4). Catalysed by 2-oxoisovalerate dehydrogenase E1 component subunit alpha: QC764_406250; 2-oxoisovalerate dehydrogenase E1 component subunit beta: QC764_408840.
[Dihydrolipoyllysine-residue (2-methylpropanoyl)transferase] S-(2-methylbutanoyl)dihydrolipoyllysine => (S)-2-Methylbutanoyl-CoA + Enzyme N6-(dihydrolipoyl)lysine. (S)-2-Methylbutanoyl-CoA + Enzyme N6-(dihydrolipoyl)lysine <=> CoA + [Dihydrolipoyllysine-residue (2-methylpropanoyl)transferase] S-(2-methylbutanoyl)dihydrolipoyllysine (R03174, EC 2.3.1.168). Catalysed by 2-oxoisovalerate dehydrogenase E2 component (dihydrolipoyl transacylase): QC764_0016030.
(S)-2-Methylbutanoyl-CoA => 2-Methylbut-2-enoyl-CoA. (S)-2-Methylbutanoyl-CoA + Acceptor <=> 2-Methylbut-2-enoyl-CoA + Reduced acceptor (R03172, EC 1.3.8.5, 1.3.8.7). Catalysed by acyl-CoA dehydrogenase: QC764_116230, QC764_210530; short-chain 2-methylacyl-CoA dehydrogenase: QC764_608420.
2-Methylbut-2-enoyl-CoA => (2S,3S)-3-Hydroxy-2-methylbutanoyl-CoA. (2S,3S)-3-Hydroxy-2-methylbutanoyl-CoA <=> 2-Methylbut-2-enoyl-CoA + H2O (R04204, EC 4.2.1.17). Catalysed by enoyl-CoA hydratase: QC764_710210, QC764_600075.
2-Methylacetoacetyl-CoA => Propanoyl-CoA + Acetyl-CoA. Propanoyl-CoA + Acetyl-CoA <=> CoA + 2-Methylacetoacetyl-CoA (R00927, EC 2.3.1.16). Catalysed by acetyl-CoA acyltransferase 1: QC764_0064920, POT1 (QC764_0066030), QC764_300540.
Acetyl-CoA <=> Acetoacetyl-CoA. 2 Acetyl-CoA <=> CoA + Acetoacetyl-CoA (R00238, EC 2.3.1.16, 2.3.1.9). Catalysed by acetyl-CoA C-acetyltransferase: ERG10 (QC764_108990), QC764_601590; acetyl-CoA acyltransferase 1: QC764_0064920, POT1, QC764_300540.
Acetyl-CoA + Acetoacetyl-CoA => (S)-3-Hydroxy-3-methylglutaryl-CoA. (S)-3-Hydroxy-3-methylglutaryl-CoA + CoA <=> Acetyl-CoA + H2O + Acetoacetyl-CoA (R01978, EC 2.3.3.10). Catalysed by hydroxymethylglutaryl-CoA synthase: ERG13 (QC764_408290).
[Dihydrolipoyllysine-residue (2-methylpropanoyl)transferase] S-(2-methylpropanoyl)dihydrolipoyllysine => 2-Methylpropanoyl-CoA + Enzyme N6-(dihydrolipoyl)lysine. 2-Methylpropanoyl-CoA + Enzyme N6-(dihydrolipoyl)lysine <=> CoA + [Dihydrolipoyllysine-residue (2-methylpropanoyl)transferase] S-(2-methylpropanoyl)dihydrolipoyllysine (R02662, EC 2.3.1.168). Catalysed by 2-oxoisovalerate dehydrogenase E2 component (dihydrolipoyl transacylase): QC764_0016030.
2-Methylpropanoyl-CoA => 2-Methylprop-2-enoyl-CoA. 2-Methylpropanoyl-CoA + Acceptor <=> 2-Methylprop-2-enoyl-CoA + Reduced acceptor (R02661, EC 1.3.8.5, 1.3.8.7). Catalysed by acyl-CoA dehydrogenase: QC764_116230, QC764_210530; short-chain 2-methylacyl-CoA dehydrogenase: QC764_608420.
2-Methylprop-2-enoyl-CoA => (S)-3-Hydroxyisobutyryl-CoA. 2-Methylprop-2-enoyl-CoA + H2O <=> (S)-3-Hydroxyisobutyryl-CoA (R04224, EC 4.2.1.17). Catalysed by enoyl-CoA hydratase: QC764_710210, QC764_600075.
(S)-3-Hydroxyisobutyryl-CoA => (S)-3-Hydroxyisobutyrate. (S)-3-Hydroxyisobutyryl-CoA + H2O <=> CoA + (S)-3-Hydroxyisobutyrate (R05064, EC 3.1.2.4). Catalysed by 3-hydroxyisobutyryl-CoA hydrolase: EHD3 (QC764_211560).
(S)-3-Hydroxyisobutyrate <=> (S)-Methylmalonate semialdehyde. (S)-3-Hydroxyisobutyrate + NAD+ <=> (S)-Methylmalonate semialdehyde + NADH + H+ (R05066, EC 1.1.1.31). Catalysed by 3-hydroxyisobutyrate dehydrogenase: QC764_600995; 3-hydroxyisobutyrate/3-hydroxypropionate dehydrogenase: QC764_608640, QC764_001090, QC764_001140.
(S)-Methylmalonate semialdehyde => Methylmalonate. (S)-Methylmalonate semialdehyde + NAD+ + H2O <=> Methylmalonate + NADH + H+ (R03869, EC 1.2.1.3). Catalysed by aldehyde dehydrogenase (NAD+): ALD2 (QC764_0112860), QC764_404550, ALD5 (QC764_604990).
Methylmalonate => (R)-Methylmalonyl-CoA. Methylmalonate + CoA + ATP <=> (R)-Methylmalonyl-CoA + AMP + Diphosphate (R03383, EC 6.2.1.-). Catalysed by malonyl-CoA/methylmalonyl-CoA synthetase: QC764_102690.
3-Methylcrotonyl-CoA <=> 3-Hydroxyisovaleryl-CoA. 3-Hydroxyisovaleryl-CoA <=> 3-Methylcrotonyl-CoA + H2O (R04137, EC 4.2.1.17). Catalysed by enoyl-CoA hydratase: QC764_710210, QC764_600075.
Acetoacetate <=> Acetoacetyl-CoA. Succinyl-CoA + Acetoacetate <=> Succinate + Acetoacetyl-CoA (R00410, EC 2.8.3.5). Catalysed by 3-oxoacid CoA-transferase: QC764_503830, QC764_508230.
Acetoacetate => Acetoacetyl-CoA. ATP + Acetoacetate + CoA <=> AMP + Diphosphate + Acetoacetyl-CoA (R01357, EC 6.2.1.16). Catalysed by acetoacetyl-CoA synthetase: QC764_208630.
L-Valine <=> 3-Methyl-2-oxobutanoic acid. L-Valine + 2-Oxoglutarate <=> 3-Methyl-2-oxobutanoic acid + L-Glutamate (R01214, EC 2.6.1.42). Catalysed by branched-chain amino acid aminotransferase: QC764_105690, QC764_209970, BAT2.
2-Methyl-3-oxopropanoate => Propanoyl-CoA. 2-Methyl-3-oxopropanoate + CoA + NAD+ <=> Propanoyl-CoA + CO2 + NADH + H+ (R00922, EC 1.2.1.27). Catalysed by malonate-semialdehyde dehydrogenase (acetylating) / methylmalonate-semialdehyde dehydrogenase: ALD6 (QC764_107660).
L-Isoleucine => (S)-3-Methyl-2-oxopentanoic acid. L-Isoleucine + H2O + Oxygen <=> (S)-3-Methyl-2-oxopentanoic acid + Ammonia + Hydrogen peroxide (R02197, EC 1.4.3.2). Catalysed by L-amino-acid oxidase: QC764_608520.
L-Isoleucine <=> (S)-3-Methyl-2-oxopentanoic acid. L-Isoleucine + 2-Oxoglutarate <=> (S)-3-Methyl-2-oxopentanoic acid + L-Glutamate (R02199, EC 2.6.1.42). Catalysed by branched-chain amino acid aminotransferase: QC764_105690, QC764_209970, BAT2.
L-3-Aminoisobutanoate <=> (S)-Methylmalonate semialdehyde. L-3-Aminoisobutanoate + 2-Oxoglutarate <=> (S)-Methylmalonate semialdehyde + L-Glutamate (R04188, EC 2.6.1.22). Catalysed by 4-aminobutyrate aminotransferase / (S)-3-amino-2-methylpropionate transaminase: UGA1 (QC764_707700).

The pathway described above: Valine, leucine and isoleucine degradation - Podospora pseudoanserina
KEGG pathway ppsa00280
Class: Metabolism > Amino acid metabolism

## Modules complete in this genome
Leucine degradation, leucine => acetoacetate + acetyl-CoA (M00036)
